DTTP biosynthesis in Streptomyces parvus

Class: Pyrimidine metabolism. Proteins placed by automatic annotation (unreviewed entries).

Member: thymidylate synthase (FAD) (EC 2.1.1.148). Genes: thyX (FY004_19205, A0A5D4J8S2)
  dUMP + (6R)-5,10-methylene-5,6,7,8-tetrahydrofolate + NADPH + H(+) = dTMP + (6S)-5,6,7,8-tetrahydrofolate + NADP(+) [RHEA:29043]
